Lipoprotein biosynthesis (diacylglyceryl transfer) in Thermosyntropha lipolytica DSM 11003

Class: Protein modification. Proteins placed by automatic annotation (unreviewed entries).

Member: phosphatidylglycerol--prolipoprotein diacylglyceryl transferase (EC 2.5.1.145). Genes: lgt (SAMN02745221_00086, A0A1M5JEB6)
  L-cysteinyl-[prolipoprotein] + a 1,2-diacyl-sn-glycero-3-phospho-(1'-sn-glycerol) = an S-1,2-diacyl-sn-glyceryl-L-cysteinyl-[prolipoprotein] + sn-glycerol 1-phosphate + H(+) [RHEA:56712]
